MapMan bin: RNA biosynthesis > RNA polymerase II-dependent transcription > transcription co-activation > SAGA complex > component CHR5
Species: Actinidia chinensis
Database: MapMan bin assignment (PLAZA 5.0)
Identifier: 15.3.4.3.4
Parent bin: RNA biosynthesis > RNA polymerase II-dependent transcription > transcription co-activation > SAGA complex

Genes assigned to this bin (2):
- Actinidia06945
- Actinidia16360
